One subsystem of AGORA2 Paeniclostridium sordellii R30684, a genome-scale metabolic model of Paeniclostridium sordellii R30684, version 2.01: 4 reactions and 5 genes.
Reactions are grouped by the subsystem they have in other AGORA2 strains.

reaction | equation | compartment | EC | gene rule | PMID
glycogen synthase (ADPGlc) | ADP alpha-D-glucoside(2-) → ADP + Glycogen + H+ | cytoplasm | 2.4.1.21 | Paeniclostridium_sordellii_R30684__.RAST.CDS.3111 | -
glycogen phosphorylase | Glycogen + phosphate → D-Glucose 1-phosphate | cytoplasm | - | Paeniclostridium_sordellii_R30684__.RAST.CDS.3112 | -
Alpha-Glucosidase | H2O + Maltose → 2 D-glucose | cytoplasm | 3.2.1.20 | Paeniclostridium_sordellii_R30684__.RAST.CDS.1228 | -
maltose O-acetyltransferase | Acetyl-CoA + Maltose ⇌ Acetyl-maltose + CoA | cytoplasm | 2.3.1.79 | Paeniclostridium_sordellii_R30684__.RAST.CDS.1324 or Paeniclostridium_sordellii_R30684__.RAST.CDS.1227 | -

Subsystem: Starch and sucrose metabolism